# RNA processing > organelle machinery > pre-mRNA splicing > mitochondrial RNA splicing > group-II intron splicing > splicing factor (MISF74)

Organism: Setaria italica
Source: MapMan bin assignment (PLAZA 5.0)

Genes assigned to this bin (3):
- Seita.2G085000
- Seita.2G286200
- Seita.5G048700

Identifier: 16.11.4.2.1.12
Parent bin: RNA processing > organelle machinery > pre-mRNA splicing > mitochondrial RNA splicing > group-II intron splicing
